Selenocysteinyl-tRNA(Sec) biosynthesis in Habropoda laboriosa

Class: Aminoacyl-tRNA biosynthesis. Proteins placed by automatic annotation (unreviewed entries).

Sub-pathway: selenocysteinyl-tRNA(Sec) from L-seryl-tRNA(Sec) (archaeal/eukaryal route)
Step 2 of 2: O-phospho-L-seryl-tRNA(Sec):L-selenocysteinyl-tRNA synthase (EC 2.9.1.2). Genes: WH47_04997 (A0A0L7RJU9)
  O-phospho-L-seryl-tRNA(Sec) + selenophosphate + H2O = L-selenocysteinyl-tRNA(Sec) + 2 phosphate [RHEA:25041]
